RNA polymerase - Rickettsia parkeri
KEGG pathway rpp03020
Organism: Rickettsia parkeri (Prokaryotes > Bacteria > Alphaproteobacteria > Rickettsia)
Genes are placed on KEGG's reference pathway by orthology. The organism may not use every step.
Class: Genetic Information Processing > Transcription

Genes:
rpoB (MC1_01015): DNA-directed RNA polymerase subunit beta [K03043; EC 2.7.7.6]
MC1_01020: DNA-directed RNA polymerase subunit beta' [K03046; EC 2.7.7.6]
MC1_05500: DNA-directed RNA polymerase subunit alpha [K03040; EC 2.7.7.6]
rpoZ (MC1_04955): DNA-directed RNA polymerase subunit omega [K03060; EC 2.7.7.6]
